A KEGG organism pathway
Organism: Cyprinodon variegatus (sheepshead minnow) (Eukaryotes > Animals > Fishes > other Teleostei)
Genes are placed on KEGG's reference pathway by orthology. The organism may not use every step.

## Genes
- cdk7 (107098876): cyclin-dependent kinase 7 [K02202; EC 2.7.11.22, 2.7.11.23]
- pole (107100050): DNA polymerase epsilon catalytic subunit A [K02324; EC 2.7.7.7]
- pole2 (107094079): DNA polymerase epsilon subunit 2 isoform X1 [K02325; EC 2.7.7.7]
- pole3 (107085056): DNA polymerase epsilon subunit 3 [K02326; EC 2.7.7.7]
- pold1 (107095131): DNA polymerase delta catalytic subunit isoform X1 [K02327; EC 2.7.7.7]
- pold2 (107092755): DNA polymerase delta subunit 2 [K02328]
- polr2a (107087766): DNA-directed RNA polymerase II subunit RPB1 [K03006; EC 2.7.7.6]
- polr2l (107102602): DNA-directed RNA polymerases I, II, and III subunit RPABC5 [K03007]
- polr2j (107103550): DNA-directed RNA polymerase II subunit RPB11 [K03008]
- polr2b (107083809): DNA-directed RNA polymerase II subunit RPB2 [K03010; EC 2.7.7.6]
- polr2c (107099363): DNA-directed RNA polymerase II subunit RPB3-like [K03011]
- polr2d (107102714): DNA-directed RNA polymerase II subunit RPB4 [K03012]
- polr2eb (107095298): DNA-directed RNA polymerases I, II, and III subunit RPABC1 [K03013]
- polr2f (107096657): DNA-directed RNA polymerases I, II, and III subunit RPABC2 [K03014]
- polr2g (107085684): DNA-directed RNA polymerase II subunit RPB7 [K03015]
- polr2h (107083666): DNA-directed RNA polymerases I, II, and III subunit RPABC3 [K03016]
- polr2i (107101235): DNA-directed RNA polymerase II subunit RPB9 [K03017]
- gtf2h1 (107100637): transcription initiation factor TFIIH subunit 1 [K03141]
- gtf2h2 (107093675): transcription initiation factor TFIIH subunit 2 [K03142]
- gtf2h3 (107087297): transcription initiation factor TFIIH subunit 3 [K03143]
- gtf2h4 (107103843): transcription initiation factor TFIIH subunit 4 [K03144]
- pold4 (107104526): DNA polymerase delta subunit 4 [K03505]
- pole4 (107087945): DNA polymerase epsilon subunit 4 [K03506; EC 2.7.7.7]
- rbx1 (107093096): E3 ubiquitin-protein ligase RBX1 [K03868; EC 2.3.2.32]
- pcna (107094520): proliferating cell nuclear antigen [K04802]
- ccnh (107084548): cyclin H [K06634]
- 107088102: replication protein A 70 kDa DNA-binding subunit-like [K07466]
- rpa1 (107090245): replication protein A 70 kDa DNA-binding subunit [K07466]
- ddb2 (107097841): DNA damage-binding protein 2 isoform X1 [K10140]
- ercc8 (107098350): DNA excision repair protein ERCC-8 [K10570]
- cul4a (107088293): cullin-4A [K10609]
- cul4b (107093802): cullin-4B [K10609]
- ddb1 (107095505): DNA damage-binding protein 1 [K10610]
- rpa2 (107085111): replication factor A2 [K10739]
- rpa3 (107102742): replication factor A3 [K10740]
- lig1 (107092640): DNA ligase 1 [K10747; EC 6.5.1.1, 6.5.1.6, 6.5.1.7]
- rfc1 (107099104): replication factor C subunit 1 [K10754]
- rfc2 (107084507): replication factor C subunit 2/4 [K10755]
- rfc4 (107095281): replication factor C subunit 2/4 [K10755]
- rfc5 (107087332): replication factor C subunit 3/5 [K10756]
- rfc3 (107088111): replication factor C subunit 3/5 [K10756]
- xpc (107102940): xeroderma pigmentosum group C-complementing protein [K10838]
- rad23aa (107098148): UV excision repair protein RAD23 homolog A [K10839]
- rad23b (107100424): UV excision repair protein RAD23 homolog B [K10839]
- cetn2 (107089028): centrin-2 [K10840]
- ercc6 (107086613): DNA excision repair protein ERCC-6 [K10841]
- mnat1 (107084415): CDK-activating kinase assembly factor MAT1 [K10842]
- ercc3 (107082549): TFIIH basal transcription factor complex helicase XPB subunit [K10843; EC 5.6.2.4]
- ercc2 (107100757): TFIIH basal transcription factor complex helicase XPD subunit [K10844; EC 5.6.2.3]
- gtf2h5 (107081553): TFIIH basal transcription factor complex TTD-A subunit [K10845]
- ercc5 (107103562): DNA excision repair protein ERCC-5 [K10846]
- xpa (107083400): DNA-repair protein complementing XP-A cells [K10847]
- ercc4 (107093970): DNA excision repair protein ERCC-4 [K10848; EC 3.1.-.-]
- ercc1 (107091893): DNA excision repair protein ERCC-1 [K10849]
- uvssa (107100417): UV-stimulated scaffold protein A [K23720]

Name of this pathway: Nucleotide excision repair - Cyprinodon variegatus (sheepshead minnow)
KEGG pathway cvg03420
Class: Genetic Information Processing > Replication and repair

Nucleotide excision repair (NER) is a mechanism to recognize and repair bulky DNA damage caused by compounds, environmental carcinogens, and exposure to UV-light. In humans hereditary defects in the NER pathway are linked to at least three diseases: xeroderma pigmentosum (XP), Cockayne syndrome (CS), and trichothiodystrophy (TTD). The repair of damaged DNA involves at least 30 polypeptides within two different sub-pathways of NER known as transcription-coupled repair (TCR-NER) and global genome repair (GGR-NER). TCR refers to the expedited repair of lesions located in the actively transcribed strand of genes by RNA polymerase II (RNAP II). In GGR-NER the first step of damage recognition involves XPC-hHR23B complex together with XPE complex (in prokaryotes, uvrAB complex). The following steps of GGR-NER and TCR-NER are similar.
